MapMan bin: Carbohydrate metabolism > nucleotide sugar biosynthesis > GDP-D-mannose biosynthesis > GDP-D-mannose pyrophosphohydrolase (NUDT9)
Species: Prasinoderma coloniale
Database: MapMan bin assignment (PLAZA 5.0)
Identifier: 3.13.1.3
Parent bin: Carbohydrate metabolism > nucleotide sugar biosynthesis > GDP-D-mannose biosynthesis

Genes assigned to this bin (1):
- PRCOL_00001211
